Disease: oropharyngeal squamous cell carcinoma
Species: Mus musculus
Database: Rat Genome Database disease ontology annotations
Description: An oropharynx cancer that derives from squamous epithelial cells.
Identifier: DOID:0070664
Synonyms: epidermoid carcinoma of the oropharynx; OPSCC
Parent terms: is a squamous cell carcinoma; is a oropharynx cancer
Evidence codes: ISO sequence orthology

Genes annotated directly (1):
- Fancm (Fanconi anemia, complementation group M): ISO from ClinVar PMID:25741868
